XMP biosynthesis via de novo pathway in Deinococcus koreensis

Class: Purine metabolism. Proteins placed by automatic annotation (unreviewed entries).

Sub-pathway: XMP from IMP
Step 1 of 1: IMP dehydrogenase (EC 1.1.1.205). Genes: guaB (CVO96_07330, A0A2K3UXG3)
  IMP + NAD(+) + H2O = XMP + NADH + H(+) [RHEA:11708]
